Organism: Spirodela polyrhiza
Source: MapMan bin assignment (MapMan store resource 545)

Genes assigned to this bin (2):
- spipo14g0014200
- spipo3g0077400

MapMan bin: Protein modification > targeting peptide maturation > mitochondrion > preprotein processing peptidase (ICP55)
Identifier: 18.11.2.3
Parent bin: Protein modification > targeting peptide maturation > mitochondrion
